Pathway: Retinol metabolism - Mustela putorius furo (domestic ferret)
KEGG pathway mpuf00830
Organism: Mustela putorius furo (domestic ferret) (Eukaryotes > Animals > Mammals > Carnivora)
Genes are placed on KEGG's reference pathway by orthology. The organism may not use every step.
Class: Metabolism > Metabolism of cofactors and vitamins

## Reactions
* beta-Carotene => Retinal. beta-Carotene + Oxygen <=> 2 Retinal (R00032, EC 1.13.11.63). Catalysed by beta-carotene 15,15'-dioxygenase: BCO1 (101673476).
* Retinal => Retinoate. Retinal + NAD+ + H2O <=> Retinoate + NADH + H+ (R02123, EC 1.2.1.36). Catalysed by retinal dehydrogenase: ALDH1A2 (101674037), ALDH1A1 (101679832), ALDH1A3 (101690008).
* Retinoate => all-trans-Retinoyl-beta-glucuronide. Retinoate + UDP-glucuronate <=> all-trans-Retinoyl-beta-glucuronide + UDP (R02902, EC 2.4.1.17). Catalysed by glucuronosyltransferase: 101670318, 101674159, 101674734, 101675050, 101691729.
* Retinoate => all-trans-18-Hydroxyretinoic acid. Retinoate + [Reduced NADPH---hemoprotein reductase] + Oxygen <=> all-trans-18-Hydroxyretinoic acid + [Oxidized NADPH---hemoprotein reductase] + H2O (R08390, EC 1.14.14.1, 1.14.14.-). Catalysed by cytochrome P450 family 1 subfamily A1: 101676222; cytochrome P450 family 2 subfamily A: 101681178; cytochrome P450 family 2 subfamily B: 101673760, 101674033; cytochrome P450 family 2 subfamily C: 101687589, 101688450; cytochrome P450 family 3 subfamily A: 101673108, 101676428, 101676727, 101682130; long-chain fatty acid omega-monooxygenase: 101672647, 101673985, 101674954; cytochrome P450 family 26 subfamily A: 101694189; cytochrome P450 family 26 subfamily B: 101687368; cytochrome P450 family 26 subfamily C: 101694458.
* Retinoate => all-trans-5,6-Epoxyretinoic acid. Retinoate + NADPH + H+ + Oxygen <=> all-trans-5,6-Epoxyretinoic acid + NADP+ + H2O (R08391, EC 1.14.14.1). Catalysed by cytochrome P450 family 2 subfamily A: 101681178; cytochrome P450 family 2 subfamily B: 101673760, 101674033; cytochrome P450 family 2 subfamily S1: 101673075; cytochrome P450 family 3 subfamily A: 101673108, 101676428, 101676727, 101682130.
* Retinoate => all-trans-4-Hydroxyretinoic acid. Retinoate + [Reduced NADPH---hemoprotein reductase] + Oxygen <=> all-trans-4-Hydroxyretinoic acid + [Oxidized NADPH---hemoprotein reductase] + H2O (R08392, EC 1.14.14.1, 1.14.14.-). Catalysed by cytochrome P450 family 1 subfamily A1: 101676222; cytochrome P450 family 1 subfamily A2: 101677117; cytochrome P450 family 2 subfamily A: 101681178; cytochrome P450 family 2 subfamily B: 101673760, 101674033; cytochrome P450 family 2 subfamily C: 101687589, 101688450; cytochrome P450 family 2 subfamily S1: 101673075; cytochrome P450 family 2 subfamily W1: 101688654; cytochrome P450 family 3 subfamily A: 101673108, 101676428, 101676727, 101682130; cytochrome P450 family 26 subfamily A: 101694189; cytochrome P450 family 26 subfamily B: 101687368; cytochrome P450 family 26 subfamily C: 101694458.
* Retinal => Retinoate. Retinal + Oxygen + H2O <=> Retinoate + Hydrogen peroxide (R02125, EC 1.2.3.1). Catalysed by aldehyde oxidase: 101693479, AOX1 (101694323).
* 11-cis-Retinal <=> 11-cis-Retinol. 11-cis-Retinol + NAD+ <=> 11-cis-Retinal + NADH + H+ (R03048, EC 1.1.1.315, 1.1.1.-). Catalysed by 11-cis-retinol dehydrogenase / 3alpha-hydroxysteroid dehydrogenase: RDH5 (101694013); retinol dehydrogenase 10: RDH10 (101690587).
* 11-cis-Retinol => 11-cis-Retinyl palmitate. Palmitoyl-CoA + 11-cis-Retinol <=> CoA + 11-cis-Retinyl palmitate (R08381, EC 2.3.1.76). Catalysed by diacylglycerol O-acyltransferase 1: DGAT1 (101693117).
* 11-cis-Retinol => 11-cis-Retinyl palmitate. Palmitoylphosphatidylcholine + 11-cis-Retinol <=> 11-cis-Retinyl palmitate + 2-Acyl-sn-glycero-3-phosphocholine (R08389, EC 2.3.1.135). Catalysed by phosphatidylcholine-retinol O-acyltransferase: LRAT (101686629).
* 11-cis-Retinal <=> 11-cis-Retinol. 11-cis-Retinol + NADP+ <=> 11-cis-Retinal + NADPH + H+ (R08380, EC 1.1.1.-). Catalysed by retinol dehydrogenase 10: RDH10; retinol dehydrogenase 11: RDH11 (101672269).
* 9-cis-Retinol <=> 9-cis-Retinal. 9-cis-Retinol + NAD+ <=> 9-cis-Retinal + NADH + H+ (R08382, EC 1.1.1.315). Catalysed by 11-cis-retinol dehydrogenase / 3alpha-hydroxysteroid dehydrogenase: RDH5.
* 9-cis-Retinal => 9-cis-Retinoic acid. 9-cis-Retinal + Oxygen + H2O <=> 9-cis-Retinoic acid + Hydrogen peroxide (R08384, EC 1.2.3.1). Catalysed by aldehyde oxidase: 101693479, AOX1.
* 9-cis-Retinal => 9-cis-Retinoic acid. 9-cis-Retinal + NAD+ + H2O <=> 9-cis-Retinoic acid + NADH + H+ (R08385, EC 1.2.1.36). Catalysed by retinal dehydrogenase: ALDH1A2, ALDH1A1, ALDH1A3.
* 9-cis-Retinol <=> 9-cis-Retinal. 9-cis-Retinol + NADP+ <=> 9-cis-Retinal + NADPH + H+ (R08383, EC 1.1.1.-). Catalysed by dehydrogenase/reductase SDR family member 4: 101670438; retinol dehydrogenase 11: RDH11; retinol dehydrogenase 12: RDH12 (101672924).
* Retinol <=> Retinal. Retinol + NAD+ <=> Retinal + NADH + H+ (R02124, EC 1.1.1.1, 1.1.1.105). Catalysed by S-(hydroxymethyl)glutathione dehydrogenase / alcohol dehydrogenase: ADH5 (101689771); retinol dehydrogenase / 3alpha-hydroxysteroid dehydrogenase: DHRS9 (101692007); retinol dehydrogenase 16: RDH16 (101674025); 17beta-estradiol 17-dehydrogenase / all-trans-retinol dehydrogenase (NAD+) / 3alpha(17beta)-hydroxysteroid dehydrogenase (NAD+): HSD17B6 (101672306); alcohol dehydrogenase 1/7: 101688444; alcohol dehydrogenase 6: 101689189; alcohol dehydrogenase 4: ADH4 (101689481); all-trans-retinol dehydrogenase (NAD+): SDR16C5 (101677841); dehydrogenase/reductase SDR family member 7C: DHRS7C (101680294).
* Retinol => Retinyl ester. Acyl-CoA + Retinol <=> CoA + Retinyl ester (R02366, EC 2.3.1.76). Catalysed by diacylglycerol O-acyltransferase 1: DGAT1; diacylglycerol O-acyltransferase 2-like protein 4: AWAT2 (101671117).
* Retinyl ester => Retinol. Retinyl palmitate + H2O <=> Retinol + Hexadecanoic acid (R02368, EC 3.1.1.-). Catalysed by patatin-like phospholipase domain-containing protein 4: PNPLA4 (101682537).
* Retinol <=> Retinyl palmitate. Palmitoyl-CoA + Retinol <=> CoA + Retinyl palmitate (R02367, EC 2.3.1.76). Catalysed by diacylglycerol O-acyltransferase 1: DGAT1; diacylglycerol O-acyltransferase 2-like protein 4: AWAT2.
* Retinol => all-trans-13,14-Dihydroretinol. all-trans-13,14-Dihydroretinol + Acceptor <=> Retinol + Reduced acceptor (R07163, EC 1.3.99.23). Catalysed by all-trans-retinol 13,14-reductase: RETSAT (101672190).
* Retinol <=> Retinal. Retinol + NADP+ <=> Retinal + NADPH + H+ (R08379, EC 1.1.1.300, 1.1.1.-). Catalysed by short-chain dehydrogenase/reductase 3: DHRS3 (101687558); dehydrogenase/reductase SDR family member 4: 101670438; retinol dehydrogenase 8: RDH8 (101689679); retinol dehydrogenase 10: RDH10; retinol dehydrogenase 11: RDH11; retinol dehydrogenase 12: RDH12; retinol dehydrogenase 13: RDH13 (101678864).
* Retinol => Retinyl ester. Phosphatidylcholine + Retinol <=> 2-Acyl-sn-glycero-3-phosphocholine + Retinyl ester (R08387, EC 2.3.1.135). Catalysed by phosphatidylcholine-retinol O-acyltransferase: LRAT.
* Retinyl ester => 11-cis-Retinol. Retinyl ester + H2O <=> 11-cis-Retinol + Fatty acid (R08388, EC 3.1.1.64). Catalysed by retinoid isomerohydrolase / lutein isomerase: RPE65 (101671454).
* Retinol => all-trans-3,4-Didehydroretinol. Retinol + 2 Reduced adrenal ferredoxin + 2 H+ + Oxygen <=> all-trans-3,4-Didehydroretinol + 2 Oxidized adrenal ferredoxin + 2 H2O (R11952, EC 1.14.19.53). Catalysed by all-trans-retinol 3,4-desaturase: 101672135.
